Protein processing in endoplasmic reticulum - Arcobacter nitrofigilis
KEGG pathway ant04141
Organism: Arcobacter nitrofigilis (Prokaryotes > Bacteria > Campylobacterota > Arcobacter)
Derived from the reference map by orthology, which does not show that the pathway is active here.
Class: Genetic Information Processing > Folding, sorting and degradation

## Genes
Arnit_1257: Heat shock protein Hsp90 [K04079]
Arnit_3106: heat shock protein Hsp20 [K13993]
